Organism: Populus trichocarpa
Source: MapMan bin assignment (PLAZA 5.0)

Genes assigned to this bin (42):
LOC112324912 LOC127905639 LOC18104519 LOC7465236 LOC7473233 LOC7482430 LOC7492407 Potri.001G016100 Potri.001G107400 Potri.001G217500 Potri.001G274200 Potri.001G376100 Potri.001G376200 Potri.002G226300 Potri.002G228000 Potri.003G124000 Potri.004G053700 Potri.006G036700 Potri.006G071401 Potri.008G093500 Potri.008G120800 Potri.008G130800 Potri.009G020300 Potri.009G068800 Potri.010G111200
Potri.010G130400 Potri.010G160600 Potri.011G063700 Potri.011G063750 Potri.011G096800 Potri.011G096900 Potri.012G059600 Potri.012G138100 Potri.012G138200 Potri.013G023500 Potri.014G156600 Potri.015G139900 Potri.015G139966 Potri.016G034950 Potri.019G090800 Potri.019G090900 Potri.019G091100

MapMan bin: Phytohormone action > signalling peptides > NCRP (non-cysteine-rich-peptide) category > CLE-peptide activity > CLE-precursor polypeptide
Identifier: 11.10.1.10.1
Parent bin: Phytohormone action > signalling peptides > NCRP (non-cysteine-rich-peptide) category > CLE-peptide activity
